EMBL GEMs Rhodothermus marinus DSM 4252: Glyoxylate and dicarboxylate metabolism
Organism: Rhodothermus marinus DSM 4252
3 reactions and 1 gene.
The model file names no subsystems; reactions are grouped by the subsystem or pathway that their identifiers have in BiGG, VMH, KEGG or MetaCyc, so a group may be only a fragment of its pathway.

1. Glycolate oxidase (GLYCTO1), EC 1.1.3.15
   Glycolate + O2 → Glyoxylate + Hydrogen peroxide  (cytosol)

2. Glyoxylate oxidase (GLXO1)
   Glyoxylate + H2O + Nicotinamide adenine dinucleotide → 2 H+ + Nicotinamide adenine dinucleotide - reduced + Oxalate  (cytosol)
   Genes: WP_014067569.1

3. Serine-glyoxilate aminotransferase (SPT_syn), EC 2.6.1.45
   Glyoxylate + L-Serine ⇌ Glycine + Hydroxypyruvate  (cytosol)